Pathway: Two-component system - Methanocaldococcus jannaschii
KEGG pathway mja02020
Organism: Methanocaldococcus jannaschii (Prokaryotes > Archaea > Methanobacteriota > Methanocaldococcus)
Genes are placed on KEGG's reference pathway by orthology. The organism may not use every step.
Class: Environmental Information Processing > Signal transduction

Two-component signal transduction systems enable bacteria to sense, respond, and adapt to changes in their environment or in their intracellular state. Each two-component system consists of a sensor protein-histidine kinase (HK) and a response regulator (RR). In the prototypical two-component pathway, the sensor HK phosphorylates its own conserved His residue in response to a signal(s) in the environment. Subsequently, the phosphoryl group of HK is transferred onto a specific Asp residue on the RR. The activated RR can then effect changes in cellular physiology, often by regulating gene expression. Two-component pathways thus often enable cells to sense and respond to stimuli by inducing changes in transcription.

## Genes
MJ_1015: periplasmic phosphate-binding protein (pstS) [K02040]
MJ_0891: flagellin B1 (flaB1) [K07325]
MJ_0892: flagellin B2 (flaB2) [K07325]
MJ_0893: flagellin B3 (flaB3) [K07325]
MJ_0899: flagella-related protein H, putative [K07331]
MJ_0781: type II secretion system protein [K07332]
MJ_0900: type II secretion system protein [K07332]
MJ_1287: type II secretion system protein, putative [K07332]
MJ_1288: type II secretion system protein [K07332]
MJ_1615: hypothetical protein [K09156]
MJ_0227: conserved hypothetical protein [K05966; EC 2.4.2.52]
MJ_0059: nitrogen regulatory protein P-II (glnB) [K04751]
MJ_1344: nitrogen regulatory protein P-II (glnB) [K04751]
MJ_1346: glutamine synthetase (glnA) [K01915; EC 6.3.1.2]
MJ_1549: 3-keto-acyl-CoA thiolase [K00626; EC 2.3.1.9]
MJ_1504: lipopolysaccharide biosynthesis protein (wbpI) [K01791; EC 5.1.3.14]
MJ_0428: UDP-N-acetyl-D-mannosaminuronic acid dehydrogenase [K02472; EC 1.1.1.336]
